Pathway: Biotin metabolism - Flavobacterium sediminilitoris
KEGG pathway fsd00780
Organism: Flavobacterium sediminilitoris (Prokaryotes > Bacteria > Bacteroidota > Flavobacterium)
Genes are placed on KEGG's reference pathway by orthology. The organism may not use every step.
Class: Metabolism > Metabolism of cofactors and vitamins

Biotin (vitamin H or vitamin B7) is the essential cofactor of biotin-dependent carboxylases, such as pyruvate carboxylase and acetyl-CoA carboxylase. Mammals cannot synthesize biotin, while in bacteria, fungi, and plants it is synthesized from pimelate thioester through different pathways. In E. coli and many organisms, pimelate thioester is derived from malonyl-ACP. The pathway starts with the methylation to malonyl-ACP methyl ester, followed by the fatty acid chain elongation cycle to form pimeloyl-ACP methyl ester, which is then demethylated to form pimeloyl-ACP. Pimeloyl-ACP is converted to biotin through the final four steps in the biotin bicyclic ring assembly, which are conserved among biotin-producing organisms. In B. subtilis, biotin is derived from pimeloyl-ACP formed by oxidative cleavage of long-chain acyl-ACPs. Some bacteria synthesize biotin from pimeloyl-CoA derived from pimelate. Biotin is covalently attached to biotin-dependent carboxylase by biotin protein ligase, also known as holocarboxylase synthase in mammals, to form an active holocarboxylase. After degradation of the biotinylated carboxylase into biocytin, it is further degraded by biotinidase to release free biotin, which is recycled in holocarboxylase synthesis. Biotin is catabolized by beta-oxidation of the valeric acid side chain or oxidation of sulfur in the heterocyclic ring.

## Biotin biosynthesis, pimeloyl-ACP/CoA => biotin (module M00123, complete in this genome)
Step 1: Pimeloyl-[acyl-carrier protein] => 8-Amino-7-oxononanoate. Pimeloyl-[acyl-carrier protein] + L-Alanine <=> 8-Amino-7-oxononanoate + Acyl-carrier protein + CO2 (R10124, EC 2.3.1.47). Catalysed by 8-amino-7-oxononanoate synthase: LXD69_06360.
Step 2: New starting compound: Pimeloyl-CoA => 8-Amino-7-oxononanoate. Pimeloyl-CoA + L-Alanine <=> 8-Amino-7-oxononanoate + CoA + CO2 (R03210, EC 2.3.1.47). Catalysed by 8-amino-7-oxononanoate synthase: LXD69_06360.
Step 3: 8-Amino-7-oxononanoate => 7,8-Diaminononanoate. S-Adenosyl-L-methionine + 8-Amino-7-oxononanoate <=> S-Adenosyl-4-methylthio-2-oxobutanoate + 7,8-Diaminononanoate (R03231, EC 2.6.1.62). Catalysed by adenosylmethionine---8-amino-7-oxononanoate aminotransferase: bioA (LXD69_06350).
Step 4: 7,8-Diaminononanoate => Dethiobiotin. ATP + 7,8-Diaminononanoate + CO2 <=> ADP + Orthophosphate + Dethiobiotin (R03182, EC 6.3.3.3). Catalysed by dethiobiotin synthetase: bioD (LXD69_06355).
Step 5: Dethiobiotin => Biotin. Dethiobiotin + Sulfur donor + 2 S-Adenosyl-L-methionine + 2 e- + 2 H+ <=> Biotin + 2 L-Methionine + 2 5'-Deoxyadenosine (R01078, EC 2.8.1.6). Catalysed by biotin synthase: bioB (LXD69_04195).

## Pimeloyl-ACP biosynthesis, BioC-BioH pathway, malonyl-ACP => pimeloyl-ACP (module M00572, partly present)
Step 1: Malonyl-[acyl-carrier protein] => Malonyl-[acp] methyl ester. Reaction R09543. No gene is listed for this step.
Step 2: Malonyl-[acp] methyl ester => 3-Ketoglutaryl-[acp] methyl ester. Malonyl-[acp] methyl ester + Malonyl-[acyl-carrier protein] <=> 3-Ketoglutaryl-[acp] methyl ester + CO2 + Acyl-carrier protein (R10115, EC 2.3.1.179). Catalysed by 3-oxoacyl-[acyl-carrier-protein] synthase II: fabF (LXD69_06115).
Step 3: 3-Ketoglutaryl-[acp] methyl ester => 3-Hydroxyglutaryl-[acp] methyl ester. 3-Ketoglutaryl-[acp] methyl ester + NADPH + H+ <=> 3-Hydroxyglutaryl-[acp] methyl ester + NADP+ (R10116, EC 1.1.1.100). Catalysed by 3-oxoacyl-[acyl-carrier protein] reductase: fabG (LXD69_14570).
Step 4: 3-Hydroxyglutaryl-[acp] methyl ester => Enoylglutaryl-[acp] methyl ester. Reaction R10117. No gene is listed for this step.
Step 5: Enoylglutaryl-[acp] methyl ester => Glutaryl-[acp] methyl ester. Enoylglutaryl-[acp] methyl ester + NADPH + H+ <=> Glutaryl-[acp] methyl ester + NADP+ (R10118, EC 1.3.1.10). Catalysed by enoyl-[acyl-carrier protein] reductase I: LXD69_11135.
Step 6: Glutaryl-[acp] methyl ester => 3-Ketopimeloyl-[acp] methyl ester. Glutaryl-[acp] methyl ester + Malonyl-[acyl-carrier protein] <=> 3-Ketopimeloyl-[acp] methyl ester + CO2 + Acyl-carrier protein (R10119, EC 2.3.1.179). Catalysed by 3-oxoacyl-[acyl-carrier-protein] synthase II: fabF.
Step 7: 3-Ketopimeloyl-[acp] methyl ester => 3-Hydroxypimeloyl-[acp] methyl ester. 3-Ketopimeloyl-[acp] methyl ester + NADPH + H+ <=> 3-Hydroxypimeloyl-[acp] methyl ester + NADP+ (R10120, EC 1.1.1.100). Catalysed by 3-oxoacyl-[acyl-carrier protein] reductase: fabG.
Step 8: 3-Hydroxypimeloyl-[acp] methyl ester => Enoylpimeloyl-[acp] methyl ester. Reaction R10121. No gene is listed for this step.
Step 9: Enoylpimeloyl-[acp] methyl ester => Pimeloyl-[acyl-carrier protein] methyl ester. Enoylpimeloyl-[acp] methyl ester + NADPH + H+ <=> Pimeloyl-[acyl-carrier protein] methyl ester + NADP+ (R10122, EC 1.3.1.10). Catalysed by enoyl-[acyl-carrier protein] reductase I: LXD69_11135.
Step 10: Pimeloyl-[acyl-carrier protein] methyl ester => Pimeloyl-[acyl-carrier protein]. Reaction R09725. No gene is listed for this step.

## Further reactions
- 8-Amino-7-(carboxyamino)nonanoate => Dethiobiotin. 8-Amino-7-(carboxyamino)nonanoate + ATP <=> Dethiobiotin + ADP + Orthophosphate (R12934, EC 6.3.3.3). Catalysed by dethiobiotin synthetase: bioD.
- Biotin => Biotinyl-5'-AMP. ATP + Biotin <=> Diphosphate + Biotinyl-5'-AMP (R01074, EC 6.3.4.15). Catalysed by BirA family transcriptional regulator, biotin operon repressor / biotin---[acetyl-CoA-carboxylase] ligase: LXD69_17170.
- Biotinyl-5'-AMP => Holo-[carboxylase]. Biotinyl-5'-AMP + Apo-[carboxylase] <=> AMP + Holo-[carboxylase] (R05145, EC 6.3.4.15). Catalysed by BirA family transcriptional regulator, biotin operon repressor / biotin---[acetyl-CoA-carboxylase] ligase: LXD69_17170.

## Modules complete in this genome
- Biotin biosynthesis, pimeloyl-ACP/CoA => biotin (M00123)
